Protein biosynthesis > translation elongation
Cardamine hirsuta, MapMan bin assignment (PLAZA 5.0)

Identifier: 17.5
Parent bin: Protein biosynthesis
Child terms with annotated genes: Protein biosynthesis > translation elongation > eEF1 aminoacyl-tRNA binding factor activity (8); Protein biosynthesis > translation elongation > eEF2 mRNA-translocation factor activity (10); Protein biosynthesis > translation elongation > eEF5 poly-P/G elongation factor activity (7)

Protein biosynthesis > translation elongation > eEF1 aminoacyl-tRNA binding factor activity (8):
- CARHR108590
- CARHR009610
- CARHR029200
- CARHR201010
- CARHR204750
- CARHR274080
- CARHR193390
- CARHR054460

Protein biosynthesis > translation elongation > eEF2 mRNA-translocation factor activity (10):
CARHR086350, CARHR078630, CARHR239690, CARHR275820, CARHR152930, CARHR045790, CARHR276820, CARHR106250, CARHR220950, CARHR261220

Protein biosynthesis > translation elongation > eEF5 poly-P/G elongation factor activity (7):
CARHR054370, CARHR025340, CARHR062290, CARHR168560, CARHR014320, CARHR168550, CARHR207300
